Acylcarnitine Undeca-7,9-dienoylcarnitine (SMP0123976, PW125432)

Organism: Homo sapiens
Category: Metabolite Pathway / Metabolic

Description
Undeca-7,9-dienoylcarnitine is an acylcarnitine. The general role of acylcarnitines is to transport acyl-groups, organic acids and fatty acids, from the cytoplasm into the mitochondria so that they can be broken down to produce energy. As part of this process, undeca-7,9-dienoic acid is first transported into the cell via the long-chain fatty acid transport protein 1 (FATP1). Once inside the cell it undergoes a reaction to form an acyl-CoA derivative called undeca-7,9-dienoyl-CoA. This reaction is facilitated by the long-chain fatty-acid CoA ligase 1 protein, which adds a CoA moiety to appropriate acyl groups. Many acyl-CoA groups will then further react with other zwitterionic compounds such as carnitine (to form acylcarnitines) and amino acids (to form acyl amides). The carnitine needed to form acylcarnitines inside the cell is transported into the cell by the organic cation/carnitine transporter 2. In forming an acylcarnitine derivative, undeca-7,9-dienoyl-CoA reacts with L-carnitine to form undeca-7,9-dienoylcarnitine. This reaction is catalyzed by carnitine O-palmitoyltransferase. This enzyme resides in the mitochondrial outer membrane. While this reaction takes place, the undeca-7,9-dienoylcarnitine is moved into the mitochondrial intermembrane space. Following the reaction, the newly synthesized acylcarnitine is transported into the mitochondrial matrix by a mitochondrial carnitine/acylcarnitine carrier protein found in the mitochondrial inner membrane. Once in the matrix, undeca-7,9-dienoylcarnitine can react with the carnitine O-palmitoyltransferase 2 enzyme found in the mitochondrial inner membrane to once again form undeca-7,9-dienoyl-CoA and L-carnitine. Undeca-7,9-dienoyl-CoA then enters into the mitochondrial beta-oxidation pathway to form aceytl-CoA. Acetyl-CoA can go on to enter the TCA cycle, or it can react with L-carnitine to form L-acetylcarnitine in a reaction catalyzed by Carnitine O-acetyltransferase. This reaction can occur in both directions, and L-acetylcarnitine and CoA can react to form acetyl-CoA and L-carnitine in certain circumstances. Finally, acetyl-CoA in the cytosol can be catalyzed by acetyl-CoA carboxylase 1 to form malonyl-CoA, which inhibits the action of carnitine O-palmitoyltransferase 1, thereby preventing undeca-7,9-dienoylcarnitine from forming and thereby preventing it from being transported into the mitochondria.

Reactions among these elements
1. Malonyl-CoA => Acetyl-CoA + Carbon dioxide; catalysed by Malonyl-CoA decarboxylase, mitochondrial (MLYCD)
2. Acetyl-CoA + L-Carnitine <=> L-Acetylcarnitine + Coenzyme A; catalysed by Carnitine O-acetyltransferase (CRAT)
3. L-Acetylcarnitine + L-Carnitine => Acetyl-CoA + Coenzyme A; catalysed by Carnitine O-acetyltransferase (CRAT)
4. Acetyl-CoA => Malonyl-CoA; catalysed by Acetyl-CoA carboxylase 1 (ACACA)

Proteins
Carnitine O-palmitoyltransferase 1, liver isoform (CPT1A, P50416); Long-chain fatty acid transport protein 1 (SLC27A1, Q6PCB7); Mitochondrial carnitine/acylcarnitine carrier protein (SLC25A20, O43772); Long-chain-fatty-acid--CoA ligase 1 (ACSL1, P33121); Acetyl-CoA carboxylase 1 (ACACA, Q13085); Malonyl-CoA decarboxylase, mitochondrial (MLYCD, O95822); Carnitine O-palmitoyltransferase 2, mitochondrial (CPT2, P23786); Carnitine O-acetyltransferase (CRAT, P43155); Transporter

Genes in the diagram
SLC22A5

Compounds and other labels in the diagram
Acetyl-CoA; Adenosine monophosphate; Adenosine triphosphate; Biotin; Carbon dioxide; Coenzyme A; Fatty Acids; L-Acetylcarnitine; L-Carnitine; Magnesium; Malonyl-CoA; Manganese; Pyrophosphate

References
PMID 1607358, PMID 8584017, PMID 14702039, PMID 12189492, PMID 7892212